Pathway: Vancomycin resistance - Neobacillus novalis
KEGG pathway nnv01502
Organism: Neobacillus novalis (Prokaryotes > Bacteria > Bacilli > Neobacillus)
Genes are placed on KEGG's reference pathway by orthology. The organism may not use every step.
Class: Human Diseases > Drug resistance: antimicrobial

Genes:
  QNH39_01510: D-alanine--D-alanine ligase [K01921; EC 6.3.2.4]
  QNH39_01765: D-alanine--D-alanine ligase [K01921; EC 6.3.2.4]
  alr (QNH39_01820): alanine racemase [K01775; EC 5.1.1.1]
  QNH39_23230: Mur ligase family protein [K01929; EC 6.3.2.10]
  QNH39_23275: Mur ligase family protein [K01929; EC 6.3.2.10]
  murF (QNH39_01770): UDP-N-acetylmuramoyl-tripeptide--D-alanyl-D-alanine ligase [K01929; EC 6.3.2.10]
  mraY (QNH39_09195): phospho-N-acetylmuramoyl-pentapeptide-transferase [K01000; EC 2.7.8.13]
  murG (QNH39_09210): undecaprenyldiphospho-muramoylpentapeptide beta-N-acetylglucosaminyltransferase [K02563; EC 2.4.1.227]
  QNH39_23355: M15 family metallopeptidase [K07260; EC 3.4.17.14]
